# Propanoate metabolism - Pan troglodytes (chimpanzee)
KEGG pathway ptr00640
Organism: Pan troglodytes (chimpanzee) (Eukaryotes > Animals > Mammals > Primates)
Derived from the reference map by orthology, which does not show that the pathway is active here.
Class: Metabolism > Carbohydrate metabolism

Propanoyl-CoA metabolism, propanoyl-CoA => succinyl-CoA (module M00741, complete in this genome)
(1) Propanoyl-CoA => (S)-Methylmalonyl-CoA. ATP + Propanoyl-CoA + HCO3- <=> ADP + Orthophosphate + (S)-Methylmalonyl-CoA (R01859, EC 6.4.1.3). Catalysed by propionyl-CoA carboxylase alpha subunit: PCCA (738775); propionyl-CoA carboxylase beta subunit: PCCB (104001059).
(2) (S)-Methylmalonyl-CoA <=> (R)-Methylmalonyl-CoA. (R)-Methylmalonyl-CoA <=> (S)-Methylmalonyl-CoA (R02765, EC 5.1.99.1). Catalysed by methylmalonyl-CoA/ethylmalonyl-CoA epimerase: MCEE (459310).
(3) (R)-Methylmalonyl-CoA <=> Succinyl-CoA (R00833, EC 5.4.99.2). Catalysed by methylmalonyl-CoA mutase: MMUT (463198).

Malonate semialdehyde pathway, propanoyl-CoA => acetyl-CoA (module M00013, partly present)
(1) Propanoyl-CoA <=> Propenoyl-CoA. Electron-transferring flavoprotein + Propanoyl-CoA <=> Reduced electron-transferring flavoprotein + Propenoyl-CoA (R04432, EC 1.3.8.1). Catalysed by butyryl-CoA dehydrogenase: ACADS (742921). Alternatively: Propanoyl-CoA + Oxygen <=> Propenoyl-CoA + Hydrogen peroxide (R12356, EC 1.3.3.6). Catalysed by acyl-CoA oxidase: ACOX1 (454895), ACOX3 (461115).
(2) Propenoyl-CoA <=> 3-Hydroxypropionyl-CoA. 3-Hydroxypropionyl-CoA <=> Propenoyl-CoA + H2O (R03045, EC 4.2.1.17). Catalysed by enoyl-CoA hydratase: ECHS1 (747936); enoyl-CoA hydratase / 3-hydroxyacyl-CoA dehydrogenase / 3,2-trans-enoyl-CoA isomerase: EHHADH (460996); enoyl-CoA hydratase / long-chain 3-hydroxyacyl-CoA dehydrogenase: HADHA (459079).
(3) 3-Hydroxypropionyl-CoA => 3-Hydroxypropanoate. 3-Hydroxypropanoate + CoA <=> 3-Hydroxypropionyl-CoA + H2O (R03158, EC 3.1.2.4). Catalysed by 3-hydroxyisobutyryl-CoA hydrolase: HIBCH (459828).
(4) 3-Hydroxypropanoate <=> 3-Oxopropanoate. Reaction R01608. No gene is listed for this step.
(5) 3-Oxopropanoate => Acetyl-CoA. 3-Oxopropanoate + CoA + NAD+ <=> Acetyl-CoA + CO2 + NADH + H+ (R00705, EC 1.2.1.18, 1.2.1.27). Catalysed by malonate-semialdehyde dehydrogenase (acetylating) / methylmalonate-semialdehyde dehydrogenase: ALDH6A1 (467506). Alternatively: 3-Oxopropanoate + CoA + NADP+ <=> Acetyl-CoA + CO2 + NADPH + H+ (R00706, EC 1.2.1.18). Catalysed by malonate-semialdehyde dehydrogenase (acetylating) / methylmalonate-semialdehyde dehydrogenase: ALDH6A1.

Further reactions
  Propanoyl-CoA <=> Propionyladenylate. Propionyladenylate + CoA <=> AMP + Propanoyl-CoA (R00926, EC 6.2.1.1, 6.2.1.17). Catalysed by acetyl-CoA synthetase: ACSS2 (458441), ACSS1 (469905); propionyl-CoA synthetase: ACSS3 (452099).
  Propionyladenylate <=> Propanoate. ATP + Propanoate <=> Diphosphate + Propionyladenylate (R01354, EC 6.2.1.1, 6.2.1.17). Catalysed by acetyl-CoA synthetase: ACSS2, ACSS1; propionyl-CoA synthetase: ACSS3.
  Thiamin diphosphate + 2-Oxobutanoate => 2-(alpha-Hydroxypropyl)thiamine diphosphate. 2-Oxobutanoate + Thiamin diphosphate <=> 2-(alpha-Hydroxypropyl)thiamine diphosphate + CO2 (R10996, EC 1.2.4.4). Catalysed by 2-oxoisovalerate dehydrogenase E1 component subunit alpha: BCKDHA (468889); 2-oxoisovalerate dehydrogenase E1 component subunit beta: BCKDHB (462845).
  2-(alpha-Hydroxypropyl)thiamine diphosphate + Enzyme N6-(lipoyl)lysine <=> Enzyme N6-(S-propyldihydrolipoyl)lysine + Thiamin diphosphate (R10997, EC 1.2.4.4). Catalysed by 2-oxoisovalerate dehydrogenase E1 component subunit alpha: BCKDHA; 2-oxoisovalerate dehydrogenase E1 component subunit beta: BCKDHB.
  Enzyme N6-(S-propyldihydrolipoyl)lysine => Enzyme N6-(dihydrolipoyl)lysine + Propanoyl-CoA. Propanoyl-CoA + Enzyme N6-(dihydrolipoyl)lysine <=> CoA + Enzyme N6-(S-propyldihydrolipoyl)lysine (R10998, EC 2.3.1.168). Catalysed by 2-oxoisovalerate dehydrogenase E2 component (dihydrolipoyl transacylase): DBT (457056).
  Enzyme N6-(dihydrolipoyl)lysine => Enzyme N6-(lipoyl)lysine. Enzyme N6-(dihydrolipoyl)lysine + NAD+ <=> Enzyme N6-(lipoyl)lysine + NADH + H+ (R07618, EC 1.8.1.4). Catalysed by dihydrolipoyl dehydrogenase: DLD (463861).
  beta-Alanine <=> 3-Oxopropanoate. beta-Alanine + 2-Oxoglutarate <=> 3-Oxopropanoate + L-Glutamate (R00908, EC 2.6.1.19). Catalysed by 4-aminobutyrate aminotransferase / (S)-3-amino-2-methylpropionate transaminase: ABAT (453903).
  Acetyl-CoA => Malonyl-CoA. ATP + Acetyl-CoA + HCO3- <=> ADP + Orthophosphate + Malonyl-CoA (R00742, EC 6.4.1.2). Catalysed by acetyl-CoA carboxylase / biotin carboxylase 2: ACACB (452219); acetyl-CoA carboxylase / biotin carboxylase 1: ACACA (454602).
  Malonyl-CoA => Acetyl-CoA. Malonyl-CoA <=> Acetyl-CoA + CO2 (R00233, EC 4.1.1.9). Catalysed by malonyl-CoA decarboxylase: MLYCD (468127).
  (S)-Methylmalonyl-CoA => Propanoyl-CoA. (S)-Methylmalonyl-CoA <=> Propanoyl-CoA + CO2 (R00923, EC 4.1.1.-). Catalysed by ethylmalonyl-CoA/methylmalonyl-CoA decarboxylase: ECHDC1 (745395).
  (S)-Methylmalonate semialdehyde => Propanoyl-CoA. (S)-Methylmalonate semialdehyde + CoA + NAD+ <=> Propanoyl-CoA + CO2 + NADH + H+ (R00935, EC 1.2.1.27). Catalysed by malonate-semialdehyde dehydrogenase (acetylating) / methylmalonate-semialdehyde dehydrogenase: ALDH6A1.
  Succinate <=> Succinyl-CoA. GTP + Succinate + CoA <=> GDP + Orthophosphate + Succinyl-CoA (R00432, EC 6.2.1.4). Catalysed by succinyl-CoA synthetase alpha subunit: SUCLG1 (470417); succinyl-CoA synthetase beta subunit: SUCLG2 (460492), SUCLA2 (452711).
  2-Hydroxybutanoic acid <=> 2-Oxobutanoate. 2-Hydroxybutanoic acid + NAD+ <=> 2-Oxobutanoate + NADH + H+ (R01000, EC 1.1.1.27). Catalysed by L-lactate dehydrogenase: LDHAL6A (466460), LDHA (451063), LDHAL6B (747141), LDHC (451064), LDHB (465337), 464999.

Compounds on the reference map, across all species
Acetyl-CoA; Succinate; Thiamin diphosphate; Malonyl-CoA; Succinyl-CoA; beta-Alanine; Propanoyl-CoA; 2-Oxobutanoate; Glycerone phosphate; Propanoate; (S)-Lactate; 3-Oxopropanoate; (S)-Lactaldehyde; Propanal; Acrylic acid; Methylglyoxal; Propane-1,2-diol; (S)-Methylmalonyl-CoA; Propynoate; Lactoyl-CoA; Propenoyl-CoA; 3-Hydroxypropanoate; (R)-Methylmalonyl-CoA; Methylmalonate; 2-Methylcitrate; beta-Alanyl-CoA; Propanoyl phosphate; (Z)-But-2-ene-1,2,3-tricarboxylate; (2S,3R)-3-Hydroxybutane-1,2,3-tricarboxylate; Hydroxyacetone; 3-Hydroxypropionyl-CoA; Propane-1-ol; Propionyladenylate; 2-Hydroxybutanoic acid; 3-Oxopropionyl-CoA; (S)-Methylmalonate semialdehyde; Enzyme N6-(lipoyl)lysine; Enzyme N6-(dihydrolipoyl)lysine; 2-(alpha-Hydroxypropyl)thiamine diphosphate; Enzyme N6-(S-propyldihydrolipoyl)lysine; 2-Methyl-trans-aconitate

Modules complete in this genome
  Propanoyl-CoA metabolism, propanoyl-CoA => succinyl-CoA (M00741)

Related pathways
  Glycolysis / Gluconeogenesis; Citrate cycle (TCA cycle); Glycine, serine and threonine metabolism; Cysteine and methionine metabolism; Valine, leucine and isoleucine degradation; beta-Alanine metabolism; Pyruvate metabolism; Pantothenate and CoA biosynthesis
